# Colorectal cancer - Tupaia chinensis (Chinese tree shrew)
KEGG pathway tup05210
Organism: Tupaia chinensis (Chinese tree shrew) (Eukaryotes > Animals > Mammals > Scandentia)
Projected from a reference pathway through KEGG orthologs, so not all of it need apply to this organism.
Class: Human Diseases > Cancer: specific types

## Interactions and regulation (reference wiring, genes placed by orthology)
  GSK3B has lost its interaction with CTNNB1.
  CTNNB1 activates TCF7 group (TCF7, TCF7L1, TCF7L2, LEF1).
  TCF7 group induces expression of BIRC5, MYC and CCND1.
  KRAS activates PIK3CA group (PIK3CA, PIK3CD, PIK3CB, PIK3R2, PIK3R3, PIK3R1, 106736453 [PIK3CA_B_D]), BRAF/RAF1/ARAF and RALGDS.
  PIK3CA group activates AKT2/AKT3/AKT1.
  AKT2/AKT3/AKT1 phosphorylates GSK3B, BAD and CASP9.
  BRAF/RAF1/ARAF phosphorylates MAP2K1/MAP2K2.
  MAP2K1/MAP2K2 phosphorylates MAPK3/MAPK1.
  MAPK3/MAPK1 phosphorylates JUN, FOS and MYC.
  MYC induces expression of CCND1.
  FOS induces expression of CCND1.
  JUN induces expression of CCND1.
  RALGDS activates RALA/RALB.
  RALA/RALB activates RAC1 group (RAC1, RAC2, RAC3, RHOA).
  RAC1 group activates MAPK8/MAPK10/MAPK9.
  The complex of TGFBR1 + TGFBR2 has lost its interaction with SMAD2/SMAD3.
  SMAD2/SMAD3 binds SMAD4.
  CASP3/102487119 [CASP3] activates DCC.
  DCC has lost its interaction with the complex of CASP9 + APPL1.
  The complex of CASP9 + APPL1 has lost its interaction with CASP3/102487119 [CASP3].
  BAX inhibits BCL2.
  EGF activates EGFR.
  EGFR activates GRB2.
  EGFR indirectly activates PIK3CA group.
  GRB2 activates SOS2/SOS1.
  SOS2/SOS1 activates HRAS/KRAS/NRAS.
  HRAS/KRAS/NRAS activates BRAF/RAF1/ARAF.
  BRAF/RAF1/ARAF activates MAP2K1/MAP2K2 by phosphorylation.
  MAP2K1/MAP2K2 activates MAPK3/MAPK1 by phosphorylation.
  PIK3CA group activates Phosphatidylinositol-3,4,5-trisphosphate.
  Phosphatidylinositol-3,4,5-trisphosphate activates AKT2/AKT3/AKT1.
  AKT2/AKT3/AKT1 activates MTOR.
  MTOR activates RPS6KB2/RPS6KB1.
  PMAIP1 inhibits BCL2.
  BCL2L11 inhibits BCL2.
  BAD inhibits BCL2.
  BBC3 inhibits BCL2.
  TP53 has lost its interaction with CDKN1A, GADD45B/GADD45G/GADD45A, BAX, BAK1, DDB2 and POLK.
  TGFA activates EGFR.
  EREG activates EGFR.
  AREG activates EGFR.

## Genes
  PIK3CA (102483329): phosphatidylinositol 4,5-bisphosphate 3-kinase catalytic subunit alpha isoform [K00922; EC 2.7.1.153]
  PIK3CD (102500530): phosphatidylinositol-4,5-bisphosphate 3-kinase catalytic subunit delta [K00922; EC 2.7.1.153]
  PIK3CB (102502163): phosphatidylinositol-4,5-bisphosphate 3-kinase catalytic subunit beta [K00922; EC 2.7.1.153]
  106736453: phosphatidylinositol 4,5-bisphosphate 3-kinase catalytic subunit alpha isoform-like [K00922; EC 2.7.1.153]
  APC2 (102470052): APC2, WNT signaling pathway regulator [K02085]
  APC (102484859): APC, WNT signaling pathway regulator [K02085]
  CTNNB1 (102472740): catenin beta 1 [K02105]
  AXIN1 (102469399): axin 1 [K02157]
  BAD (102498069): BCL2 associated agonist of cell death [K02158]
  BAX (102471776): BCL2 associated X, apoptosis regulator [K02159]
  BCL2 (102474592): BCL2, apoptosis regulator [K02161]
  CASP3 (102472926): caspase 3 [K02187; EC 3.4.22.56]
  102487119: caspase-3-like [K02187; EC 3.4.22.56]
  TCF7 (102484318): transcription factor 7 (T-cell specific, HMG-box) [K02620]
  PIK3R2 (102469401): phosphoinositide-3-kinase regulatory subunit 2 [K02649]
  PIK3R3 (102484444): phosphoinositide-3-kinase regulatory subunit 3 [K02649]
  PIK3R1 (102484500): phosphoinositide-3-kinase regulatory subunit 1 [K02649]
  HRAS (102493230): HRas proto-oncogene, GTPase [K02833]
  GSK3B (102476038): glycogen synthase kinase 3 beta [K03083; EC 2.7.11.26]
  SOS2 (102477222): SOS Ras/Rho guanine nucleotide exchange factor 2 [K03099]
  SOS1 (102494629): SOS Ras/Rac guanine nucleotide exchange factor 1 [K03099]
  POLK (102479454): DNA polymerase kappa [K03511; EC 2.7.7.7]
  EGF (102490423): epidermal growth factor [K04357]
  EGFR (102485304): epidermal growth factor receptor [K04361; EC 2.7.10.1]
  GRB2 (102493080): growth factor receptor bound protein 2 [K04364]
  BRAF (102477389): B-Raf proto-oncogene, serine/threonine kinase [K04365; EC 2.7.11.1]
  RAF1 (102497488): Raf-1 proto-oncogene, serine/threonine kinase [K04366; EC 2.7.11.1]
  MAP2K1 (102476496): mitogen-activated protein kinase kinase 1 [K04368; EC 2.7.12.2]
  MAP2K2 (102483700): mitogen-activated protein kinase kinase 2 [K04369; EC 2.7.12.2]
  MAPK3 (102483057): mitogen-activated protein kinase 3 [K04371; EC 2.7.11.24]
  MAPK1 (102496453): mitogen-activated protein kinase 1 [K04371; EC 2.7.11.24]
  MYC (102501999): v-myc avian myelocytomatosis viral oncogene homolog [K04377]
  FOS (102491199): Fos proto-oncogene, AP-1 transcription factor subunit [K04379]
  AXIN2 (102493766): axin 2 [K04385]
  TGFBR2 (102486518): transforming growth factor beta receptor 2 [K04388; EC 2.7.11.30]
  RAC1 (102479102): ras-related C3 botulinum toxin substrate 1 (rho family, small GTP binding protein Rac1) [K04392]
  CASP9 (102470940): caspase 9 [K04399; EC 3.4.22.62]
  GADD45B (102476523): growth arrest and DNA damage inducible beta [K04402]
  GADD45G (102496861): growth arrest and DNA damage inducible gamma [K04402]
  GADD45A (102502813): growth arrest and DNA damage inducible alpha [K04402]
  MAPK8 (102472233): mitogen-activated protein kinase 8 [K04440; EC 2.7.11.24]
  MAPK10 (102475730): mitogen-activated protein kinase 10 [K04440; EC 2.7.11.24]
  MAPK9 (102497095): mitogen-activated protein kinase 9 [K04440; EC 2.7.11.24]
  JUN (102496870): Jun proto-oncogene, AP-1 transcription factor subunit [K04448]
  TP53 (102503238): tumor protein p53 [K04451]
  AKT2 (102472172): AKT serine/threonine kinase 2 [K04456; EC 2.7.11.1]
  AKT3 (102474297): AKT serine/threonine kinase 3 [K04456; EC 2.7.11.1]
  AKT1 (102492771): AKT serine/threonine kinase 1 [K04456; EC 2.7.11.1]
  TCF7L1 (102481394): transcription factor 7 like 1 [K04490]
  TCF7L2 (102472810): transcription factor 7 like 2 [K04491]
  LEF1 (102474621): lymphoid enhancer binding factor 1 [K04492]
  SMAD2 (102499541): SMAD family member 2 [K04500]
  SMAD4 (102494008): SMAD family member 4 [K04501]
  CCND1 (102490651): cyclin D1 [K04503]
  RHOA (102487039): ras homolog family member A [K04513]
  TGFBR1 (102476700): transforming growth factor beta receptor 1 [K04674; EC 2.7.11.30]
  RPS6KB2 (102475423): ribosomal protein S6 kinase B2 [K04688; EC 2.7.11.1]
  RPS6KB1 (102493152): ribosomal protein S6 kinase B1 [K04688; EC 2.7.11.1]
  CDKN1A (102490159): cyclin dependent kinase inhibitor 1A [K06625]
  DCC (102482591): deleted in colorectal carcinoma [K06765]
  MTOR (102485262): mechanistic target of rapamycin [K07203; EC 2.7.11.1]
  KRAS (102500069): KRAS proto-oncogene, GTPase [K07827]
  NRAS (102496534): neuroblastoma RAS viral oncogene homolog [K07828]
  RALA (102481337): RAS like proto-oncogene A [K07834]
  RALB (102486756): RAS like proto-oncogene B [K07835]
  RAC2 (102495436): ras-related C3 botulinum toxin substrate 2 (rho family, small GTP binding protein Rac2) [K07860]
  RAC3 (102494727): ras-related C3 botulinum toxin substrate 3 (rho family, small GTP binding protein Rac3) [K07861]
  BIRC5 (102487370): baculoviral IAP repeat containing 5 [K08731]
  RALGDS (102479691): ral guanine nucleotide dissociation stimulator [K08732]
  APPL1 (102477144): adaptor protein, phosphotyrosine interacting with PH domain and leucine zipper 1 [K08733]
  MLH1 (102489026): DNA mismatch repair protein MLH1 [K08734]
  MSH2 (102471638): DNA mismatch repair protein MSH2 [K08735]
  MSH3 (102501896): DNA mismatch repair protein MSH3 [K08736]
  MSH6 (102476727): DNA mismatch repair protein MSH6 [K08737]
  102468854: cytochrome c [K08738]
  102479545: cytochrome c [K08738]
  102492983: cytochrome c [K08738]
  102496191: cytochrome c [K08738]
  102503296: cytochrome c [K08738]
  102503343: cytochrome c [K08738]
  106733204: cytochrome c [K08738]
  106734104: cytochrome c [K08738]
  106734874: cytochrome c [K08738]
  106735223: cytochrome c [K08738]
  106735631: cytochrome c [K08738]
  106735729: cytochrome c [K08738]
  106735920: cytochrome c [K08738]
  TGFA (102497817): transforming growth factor alpha [K08774]
  ARAF (102493239): A-Raf proto-oncogene, serine/threonine kinase [K08845; EC 2.7.11.1]
  AREG (102476130): amphiregulin [K09782]
  EREG (102475723): epiregulin [K09784]
  PMAIP1 (102497162): phorbol-12-myristate-13-acetate-induced protein 1 [K10131]
  BBC3 (102499950): BCL2 binding component 3 [K10132]
  DDB2 (102472614): damage specific DNA binding protein 2 [K10140]
  TGFB1 (102488524): transforming growth factor beta 1 [K13375]
  TGFB2 (102500482): transforming growth factor beta 2 [K13376]
  TGFB3 (102497029): transforming growth factor beta 3 [K13377]
  BAK1 (102476690): BCL2 antagonist/killer 1 [K14021]
  BCL2L11 (102500485): BCL2 like 11 [K16341]
  SMAD3 (102473158): SMAD family member 3 [K23605]
